Protoporphyrin-IX biosynthesis in Botrimarina hoheduenensis

Class: Porphyrin-containing compound metabolism. Proteins placed by automatic annotation (unreviewed entries).

Sub-pathway: 5-aminolevulinate from L-glutamyl-tRNA(Glu)
Step 1 of 2: glutamyl-tRNA reductase (EC 1.2.1.70). Genes: hemA (Pla111_19640, A0A5C5WB70)
  (S)-4-amino-5-oxopentanoate + tRNA(Glu) + NADP(+) = L-glutamyl-tRNA(Glu) + NADPH + H(+) [RHEA:12344]
Step 2 of 2: glutamate-1-semialdehyde 2,1-aminomutase (EC 5.4.3.8). Genes: hemL (Pla111_01940, A0A5C5WBY6)
  (S)-4-amino-5-oxopentanoate = 5-aminolevulinate [RHEA:14265]

Sub-pathway: coproporphyrinogen-III from 5-aminolevulinate
Step 1 of 4: porphobilinogen synthase (EC 4.2.1.24). Genes: hemB (Pla111_19520, A0A5C5W808)
  2 5-aminolevulinate = porphobilinogen + 2 H2O + H(+) [RHEA:24064]
Step 4 of 4: uroporphyrinogen decarboxylase (EC 4.1.1.37). Genes: hemE (Pla111_16570, A0A5C5W974)
  uroporphyrinogen III + 4 H(+) = coproporphyrinogen III + 4 CO2 [RHEA:19865]
